Vitamin B12 metabolism in Loxodonta africana
Subsystem of 9785 (GEMsforTrophicLevels), a genome-scale metabolic model of Loxodonta africana. It holds 4 reactions and 2 genes.

- 2 aquacob(III)alamin + NADH => 2 cob(II)alamin + H+ + 2 H2O + NAD+ in the cytosol. HMR_8613, no gene assigned.
- cob(II)alamin + SAM => SAH + Methylcobalamin in the cytosol. Methionine Synthase (EC 2.1.1.13), no gene assigned. PMID 10377254.
- cob(II)alamin + NADH <=> cob(I)alamin + H+ + NAD+ in the mitochondria. HMR_8615 (EC 2.5.1.17), encoded by MMAB or MMAA.
- ATP + cob(I)alamin + H+ <=> cobamide-coenzyme + triphosphate in the mitochondria. HMR_8616 (EC 2.5.1.17), encoded by MMAB or MMAA.

Genes: MMAB, MMAA